ATP2A1: predicted functional interactions
Reactome functional interaction network. Organism: Homo sapiens.

ATP2A1 has a predicted functional interaction (classifier score) with ATP13A1 (0.92), ATP2A2 (0.96), ATP2A3 (0.95), ATP2B1 (0.92), PIEZO1 (0.91), PTPN1 (0.89), STIM1 (0.89), STIM2 (0.89), VAPB (0.88).